Fatty acid synthesis in Arthrobacter castelli DSM 16402 (part 2 of 2)
Subsystem of AGORA2 Arthrobacter castelli DSM 16402, a genome-scale metabolic model of Arthrobacter castelli DSM 16402, version 2.01. It holds 127 reactions and 39 genes.

reaction | equation | compartment | EC | gene rule | PMID
14-methyl-3-oxo-pentadecanoyl-ACPNADP+ oxidoreductase | 14-methyl-3-oxo-pentadecanoyl-ACP + H+ + NADPH ⇌ 14-methyl-3-hydroxy-pentadecanoyl-ACP + NADP+ | cytosol | 1.1.1.100 | g.207043.CDS.1547 or g.207043.CDS.1425 or g.207043.CDS.657 or g.207043.CDS.4164 or g.207043.CDS.1081 or g.207043.CDS.984 or g.207043.CDS.932 or g.207043.CDS.2944 or g.207043.CDS.3249 or g.207043.CDS.2010 or g.207043.CDS.16 or g.207043.CDS.4260 or g.207043.CDS.511 or g.207043.CDS.1880 or g.207043.CDS.462 or g.207043.CDS.1715 or g.207043.CDS.2829 | -
enoyl-[acyl-carrier-protein] reductase (NADPH) (n-C14:0) | H+ + NADPH + trans-Tetradec-2-enoyl-[acyl-carrier protein] → Myristoyl-ACP (n-C14:0ACP) + NADP+ | cytosol | 1.3.1.10 | g.207043.CDS.309 or g.207043.CDS.1446 | -
3-oxoacyl-[acyl-carrier-protein] synthase (n-C16:0) | H+ + Malonyl-[acyl-carrier protein] + Myristoyl-ACP (n-C14:0ACP) → 3-Oxohexadecanoyl-[acyl-carrier protein] + acyl carrier protein + CO2 | cytosol | 2.3.1.41 | g.207043.CDS.204 and (g.207043.CDS.399 or g.207043.CDS.1502) | -
3-oxoacyl-[acyl-carrier-protein] reductase (n-C16:0) | 3-Oxohexadecanoyl-[acyl-carrier protein] + H+ + NADPH ⇌ R-3-hydroxypalmitoyl-[acyl-carrier protein] + NADP+ | cytosol | 1.1.1.100 | g.207043.CDS.16 or g.207043.CDS.4260 or g.207043.CDS.2010 or g.207043.CDS.1715 or g.207043.CDS.2829 or g.207043.CDS.511 or g.207043.CDS.1880 or g.207043.CDS.462 or g.207043.CDS.1547 or g.207043.CDS.657 or g.207043.CDS.1425 or g.207043.CDS.3249 or g.207043.CDS.2944 or g.207043.CDS.1081 or g.207043.CDS.984 or g.207043.CDS.932 or g.207043.CDS.4164 | -
14mtpentdec2eACP[c][e]:nad[c]P+ oxidoreductase (A-specific) | 14-methyl-trans-pentadec-2-enoyl-ACP + H+ + NADPH → 14-methyl-pentadecanoyl-ACP + NADP+ | cytosol | 1.3.1.10 | g.207043.CDS.309 or g.207043.CDS.1446 | -
enoyl-[acyl-carrier-protein] reductase (NADPH) (n-C16:0) | H+ + NADPH + trans-Hexadec-2-enoyl-[acyl-carrier protein] → NADP+ + Palmitoyl-ACP (n-C16:0ACP) | cytosol | 1.3.1.10 | g.207043.CDS.1446 or g.207043.CDS.309 | -
3-oxoacyl-[acyl-carrier-protein] synthase (n-C18:0) | H+ + Malonyl-[acyl-carrier protein] + Palmitoyl-ACP (n-C16:0ACP) → 3-Oxooctadecanoyl-[acyl-carrier protein] + acyl carrier protein + CO2 | cytosol | 2.3.1.41 | (g.207043.CDS.1502 or g.207043.CDS.399) and g.207043.CDS.204 | -
3-oxoacyl-[acyl-carrier-protein] reductase (n-C18:0) | 3-Oxooctadecanoyl-[acyl-carrier protein] + H+ + NADPH ⇌ (R)-3-Hydroxyoctadecanoyl-[acyl-carrier protein] + NADP+ | cytosol | 1.1.1.100 | g.207043.CDS.1715 or g.207043.CDS.2829 or g.207043.CDS.511 or g.207043.CDS.462 or g.207043.CDS.1880 or g.207043.CDS.16 or g.207043.CDS.4260 or g.207043.CDS.2010 or g.207043.CDS.3249 or g.207043.CDS.2944 or g.207043.CDS.984 or g.207043.CDS.1081 or g.207043.CDS.932 or g.207043.CDS.4164 or g.207043.CDS.1547 or g.207043.CDS.1425 or g.207043.CDS.657 | -
enoyl-[acyl-carrier-protein] reductase (NADPH) (n-C18:0) | H+ + NADPH + trans-octadec-2-enoyl-[acyl-carrier protein] → NADP+ + Octadecanoyl-ACP (n-C18:0ACP) | cytosol | 1.3.1.10 | g.207043.CDS.1446 or g.207043.CDS.309 | -
enoyl-[acyl-carrier-protein] reductase (NADPH) (n-C4:0) | But-2-enoyl-[acyl-carrier protein] + H+ + NADPH → Butyryl-ACP (n-C4:0ACP) + NADP+ | cytosol | 1.3.1.10 | g.207043.CDS.309 or g.207043.CDS.1446 | -
3-oxoacyl-[acyl-carrier-protein] synthase (n-C6:0) | Butyryl-ACP (n-C4:0ACP) + H+ + Malonyl-[acyl-carrier protein] → 3-Oxohexanoyl-[acyl-carrier protein] + acyl carrier protein + CO2 | cytosol | 2.3.1.41 | (g.207043.CDS.1502 or g.207043.CDS.399) and g.207043.CDS.204 | -
3-oxoacyl-[acyl-carrier-protein] reductase (n-C6:0) | 3-Oxohexanoyl-[acyl-carrier protein] + H+ + NADPH ⇌ (R)-3-Hydroxyhexanoyl-[acyl-carrier protein] + NADP+ | cytosol | 1.1.1.100 | g.207043.CDS.3249 or g.207043.CDS.2944 or g.207043.CDS.932 or g.207043.CDS.984 or g.207043.CDS.1081 or g.207043.CDS.4164 or g.207043.CDS.1425 or g.207043.CDS.657 or g.207043.CDS.1547 or g.207043.CDS.2829 or g.207043.CDS.1715 or g.207043.CDS.462 or g.207043.CDS.1880 or g.207043.CDS.511 or g.207043.CDS.4260 or g.207043.CDS.16 or g.207043.CDS.2010 | -
4mtpent2eACP[c][e]:nad[c]P+ oxidoreductase (A-specific) | 4-methyl-trans-pent-2-enoyl-ACP + H+ + NADPH → 4-methyl-pentanoyl-ACP + NADP+ | cytosol | 1.3.1.10 | g.207043.CDS.1446 or g.207043.CDS.309 | -
4-methyl-pentanoyl-ACPmalonyl-[acyl-carrier-protein] C-acyltransferase (decarboxylating) | 4-methyl-pentanoyl-ACP + H+ + Malonyl-[acyl-carrier protein] → 6-methyl-3-oxo-heptanoyl-ACP + acyl carrier protein + CO2 | cytosol | 2.3.1.41 | (g.207043.CDS.399 or g.207043.CDS.1502) and g.207043.CDS.204 | -
6-methyl-3-oxo-heptanoyl-ACPNADP+ oxidoreductase | 6-methyl-3-oxo-heptanoyl-ACP + H+ + NADPH ⇌ 6-methyl-3-hydroxy-heptanoyl-ACP + NADP+ | cytosol | 1.1.1.100 | g.207043.CDS.1425 or g.207043.CDS.657 or g.207043.CDS.1547 or g.207043.CDS.3249 or g.207043.CDS.2944 or g.207043.CDS.932 or g.207043.CDS.984 or g.207043.CDS.1081 or g.207043.CDS.4164 or g.207043.CDS.4260 or g.207043.CDS.16 or g.207043.CDS.2010 or g.207043.CDS.2829 or g.207043.CDS.1715 or g.207043.CDS.1880 or g.207043.CDS.462 or g.207043.CDS.511 | -
enoyl-[acyl-carrier-protein] reductase (NADPH) (n-C6:0) | H+ + NADPH + trans-Hex-2-enoyl-[acyl-carrier protein] → Hexanoyl-ACP (n-C6:0ACP) + NADP+ | cytosol | 1.3.1.10 | g.207043.CDS.309 or g.207043.CDS.1446 | -
3-oxoacyl-[acyl-carrier-protein] synthase (n-C8:0) | H+ + Hexanoyl-ACP (n-C6:0ACP) + Malonyl-[acyl-carrier protein] → 3-Oxooctanoyl-[acyl-carrier protein] + acyl carrier protein + CO2 | cytosol | 2.3.1.41 | g.207043.CDS.204 and (g.207043.CDS.399 or g.207043.CDS.1502) | -
3-oxoacyl-[acyl-carrier-protein] reductase (n-C8:0) | 3-Oxooctanoyl-[acyl-carrier protein] + H+ + NADPH ⇌ (R)-3-Hydroxyoctanoyl-[acyl-carrier protein] + NADP+ | cytosol | 1.1.1.100 | g.207043.CDS.511 or g.207043.CDS.462 or g.207043.CDS.1880 or g.207043.CDS.1715 or g.207043.CDS.2829 or g.207043.CDS.2010 or g.207043.CDS.16 or g.207043.CDS.4260 or g.207043.CDS.4164 or g.207043.CDS.1081 or g.207043.CDS.984 or g.207043.CDS.932 or g.207043.CDS.2944 or g.207043.CDS.3249 or g.207043.CDS.1547 or g.207043.CDS.1425 or g.207043.CDS.657 | -
6mthept2eACP[c][e]:nad[c]P+ oxidoreductase (A-specific) | 6-methyl-trans-hept-2-enoyl-ACP + H+ + NADPH → 6-methyl-heptanoyl-ACP + NADP+ | cytosol | 1.3.1.10 | g.207043.CDS.1446 or g.207043.CDS.309 | -
6-methyl-heptanoyl-ACPmalonyl-[acyl-carrier-protein] C-acyltransferase (decarboxylating) | 6-methyl-heptanoyl-ACP + H+ + Malonyl-[acyl-carrier protein] → 8-methyl-3-oxo-nonanoyl-ACP + acyl carrier protein + CO2 | cytosol | 2.3.1.41 | g.207043.CDS.204 and (g.207043.CDS.399 or g.207043.CDS.1502) | -
8-methyl-3-oxo-nonanoyl-ACPNADP+ oxidoreductase | 8-methyl-3-oxo-nonanoyl-ACP + H+ + NADPH ⇌ 8-methyl-3-hydroxy-nonanoyl-ACP + NADP+ | cytosol | 1.1.1.100 | g.207043.CDS.3249 or g.207043.CDS.2944 or g.207043.CDS.1081 or g.207043.CDS.984 or g.207043.CDS.932 or g.207043.CDS.4164 or g.207043.CDS.1547 or g.207043.CDS.1425 or g.207043.CDS.657 or g.207043.CDS.1715 or g.207043.CDS.2829 or g.207043.CDS.511 or g.207043.CDS.1880 or g.207043.CDS.462 or g.207043.CDS.16 or g.207043.CDS.4260 or g.207043.CDS.2010 | -
enoyl-[acyl-carrier-protein] reductase (NADPH) (n-C8:0) | H+ + NADPH + trans-Oct-2-enoyl-[acyl-carrier protein] → NADP+ + Octanoyl-ACP (n-C8:0ACP) | cytosol | 1.3.1.10 | g.207043.CDS.1446 or g.207043.CDS.309 | -
3-oxoacyl-[acyl-carrier-protein] synthase (n-C10:0) | H+ + Malonyl-[acyl-carrier protein] + Octanoyl-ACP (n-C8:0ACP) → 3-Oxodecanoyl-[acyl-carrier protein] + acyl carrier protein + CO2 | cytosol | 2.3.1.41 | g.207043.CDS.204 and (g.207043.CDS.399 or g.207043.CDS.1502) | -
3-oxoacyl-[acyl-carrier-protein] reductase (n-C10:0) | 3-Oxodecanoyl-[acyl-carrier protein] + H+ + NADPH ⇌ (R)-3-Hydroxydecanoyl-[acyl-carrier protein] + NADP+ | cytosol | 1.1.1.100 | g.207043.CDS.2010 or g.207043.CDS.16 or g.207043.CDS.4260 or g.207043.CDS.511 or g.207043.CDS.1880 or g.207043.CDS.462 or g.207043.CDS.1715 or g.207043.CDS.2829 or g.207043.CDS.1547 or g.207043.CDS.657 or g.207043.CDS.1425 or g.207043.CDS.4164 or g.207043.CDS.1081 or g.207043.CDS.984 or g.207043.CDS.932 or g.207043.CDS.2944 or g.207043.CDS.3249 | -
8mtnon2eACP[c][e]:nad[c]P+ oxidoreductase (A-specific) | 8-methyl-trans-non-2-enoyl-ACP + H+ + NADPH → 8-methyl-nonanoyl-ACP + NADP+ | cytosol | 1.3.1.10 | g.207043.CDS.1446 or g.207043.CDS.309 | -
8-methyl-nonanoyl-ACPmalonyl-[acyl-carrier-protein] C-acyltransferase (decarboxylating) | 8-methyl-nonanoyl-ACP + H+ + Malonyl-[acyl-carrier protein] → 10-methyl-3-oxo-undecanoyl-ACP + acyl carrier protein + CO2 | cytosol | 2.3.1.41 | (g.207043.CDS.1502 or g.207043.CDS.399) and g.207043.CDS.204 | -
10-methyl-3-oxo-undecanoyl-ACPNADP+ oxidoreductase | 10-methyl-3-oxo-undecanoyl-ACP + H+ + NADPH ⇌ 10-methyl-3-hydroxy-undecanoyl-ACP + NADP+ | cytosol | 1.1.1.100 | g.207043.CDS.2944 or g.207043.CDS.3249 or g.207043.CDS.4164 or g.207043.CDS.984 or g.207043.CDS.1081 or g.207043.CDS.932 or g.207043.CDS.1547 or g.207043.CDS.657 or g.207043.CDS.1425 or g.207043.CDS.511 or g.207043.CDS.462 or g.207043.CDS.1880 or g.207043.CDS.1715 or g.207043.CDS.2829 or g.207043.CDS.16 or g.207043.CDS.4260 or g.207043.CDS.2010 | -
3-hydroxyacyl-CoA dehydratase (3-hydroxyisobutyryl-CoA) | 2-Methylprop-2-enoyl-CoA + H2O → (S)-3-Hydroxyisobutyryl-CoA | cytosol | 4.2.1.17 | g.207043.CDS.2796 or g.207043.CDS.1769 or g.207043.CDS.212 or g.207043.CDS.196 or g.207043.CDS.870 | -
2-Methylprop-2-enoyl-CoA (2-Methylbut-2-enoyl-CoA) | 2-methylcrotonoyl-CoA(4-) + H2O ⇌ (2S,3S)-3-hydroxy-2-methylbutanoyl-CoA(4-) | cytosol | 4.2.1.17 | g.207043.CDS.1769 or g.207043.CDS.212 or g.207043.CDS.870 or g.207043.CDS.196 or g.207043.CDS.2796 | -
3-hydroxyacyl-CoA dehydrogenase (2-Methylacetoacetyl-CoA) | (2S,3S)-3-hydroxy-2-methylbutanoyl-CoA(4-) + NAD+ ⇌ 2-methylacetoacetyl-CoA(4-) + H+ + NADH | cytosol | 1.1.1.35 | (unknown gene and (g.207043.CDS.2892 or g.207043.CDS.1533 or g.207043.CDS.2690 or g.207043.CDS.870 or g.207043.CDS.2947 or g.207043.CDS.1665)) or (g.207043.CDS.2892 or g.207043.CDS.1533 or g.207043.CDS.870 or g.207043.CDS.2690 or g.207043.CDS.2947 or g.207043.CDS.1665) | -
fatty-acid--CoA ligase (tetradecanoate) | ATP + CoA + tetradecanoate (n-C14:0) ⇌ AMP + Diphosphate + Tetradecanoyl-CoA (n-C14:0CoA) | cytosol | - | g.207043.CDS.84 or g.207043.CDS.1829 or g.207043.CDS.3212 or g.207043.CDS.1866 or g.207043.CDS.227 or g.207043.CDS.2347 | -
C160 Fatty Acid Activation | ATP + CoA + Hexadecanoate (n-C16:0) → AMP + Palmitoyl-CoA (n-C16:0CoA) + Diphosphate | cytosol | 6.2.1.3 | g.207043.CDS.1866 or g.207043.CDS.1829 or g.207043.CDS.3212 or g.207043.CDS.84 or g.207043.CDS.2347 or g.207043.CDS.227 | -
Fatty-Acid- Coenzyme A Ligase (Hexadecenoate) | ATP + CoA + Hexadecenoate (n-C16:1) ⇌ AMP + Hexadecenoyl-CoA (n-C16:1CoA) + Diphosphate | cytosol | - | g.207043.CDS.227 or g.207043.CDS.2347 or g.207043.CDS.84 or g.207043.CDS.1829 or g.207043.CDS.1866 or g.207043.CDS.3212 | -
C180 Fatty Acid Activation | ATP + CoA + octadecanoate (n-C18:0) → AMP + Diphosphate + Stearoyl-CoA (n-C18:0CoA) | cytosol | 6.2.1.3 | g.207043.CDS.227 or g.207043.CDS.2347 or g.207043.CDS.84 or g.207043.CDS.1829 or g.207043.CDS.3212 or g.207043.CDS.1866 | -
C181 Fatty Acid Activation | ATP + CoA + octadecenoate (n-C18:1) → AMP + Octadecenoyl-CoA (n-C18:1CoA) + Diphosphate | cytosol | 6.2.1.3 | g.207043.CDS.84 or g.207043.CDS.1829 or g.207043.CDS.1866 or g.207043.CDS.3212 or g.207043.CDS.227 or g.207043.CDS.2347 | -
fatty-acid--CoA ligase (ANTEISO15) | ATP + CoA + Fatty acid (Anteiso-C15:0) ⇌ fa4coa,Anteiso-C15:0 CoA Anteisopentadecanoyl-CoA + AMP + Diphosphate | cytosol | 6.2.1.3 | g.207043.CDS.227 or g.207043.CDS.2347 or g.207043.CDS.84 or g.207043.CDS.3212 or g.207043.CDS.1829 or g.207043.CDS.1866 | -
fatty-acid--CoA ligase (ANTEISO17) | ATP + CoA + Fatty acid (Anteiso-C17:0) ⇌ fa12coa,Anteiso-C17:0 CoA Anteisoheptadecanoyl-CoA + AMP + Diphosphate | cytosol | 6.2.1.3 | g.207043.CDS.84 or g.207043.CDS.3212 or g.207043.CDS.1829 or g.207043.CDS.1866 or g.207043.CDS.227 or g.207043.CDS.2347 | -
fatty-acid--CoA ligase (ISO14) | ATP + CoA + Fatty acid (Iso-C14:0) ⇌ AMP + fa1coa,Iso-C14:0 CoA Isotetradecanoyl-CoA + Diphosphate | cytosol | 6.2.1.3 | g.207043.CDS.1866 or g.207043.CDS.1829 or g.207043.CDS.3212 or g.207043.CDS.84 or g.207043.CDS.2347 or g.207043.CDS.227 | -
fatty-acid--CoA ligase (ISO15) | ATP + CoA + Fatty acid (Iso-C15:0) ⇌ AMP + fa3coa,Iso-C15:0 CoA Isopentadecanoyl-CoA + Diphosphate | cytosol | 6.2.1.3 | g.207043.CDS.227 or g.207043.CDS.2347 or g.207043.CDS.84 or g.207043.CDS.1829 or g.207043.CDS.3212 or g.207043.CDS.1866 | -
fatty-acid--CoA ligase (ISO16) | ATP + CoA + Fatty acid (iso-C16:0) ⇌ AMP + fa6coa,Iso-C16:0 CoA Isohexadecanoyl-CoA + Diphosphate | cytosol | 6.2.1.3 | g.207043.CDS.227 or g.207043.CDS.2347 or g.207043.CDS.84 or g.207043.CDS.1829 or g.207043.CDS.3212 or g.207043.CDS.1866 | -
fatty-acid--CoA ligase (ISO17) | ATP + CoA + Fatty acid (Iso-C17:0) ⇌ AMP + fa11coa, Iso-C17:0 CoA Isoheptadecanoyl-CoA + Diphosphate | cytosol | 6.2.1.3 | g.207043.CDS.227 or g.207043.CDS.2347 or g.207043.CDS.84 or g.207043.CDS.1829 or g.207043.CDS.3212 or g.207043.CDS.1866 | -
3-hydroxyacyl-CoA dehydrogenase (acetoacetyl-CoA) | Acetoacetyl-CoA + H+ + NADH ⇌ (S)-3-hydroxybutanoyl-CoA(4-) + NAD+ | cytosol | 1.1.1.35 | (unknown gene and (g.207043.CDS.870 or g.207043.CDS.2690 or g.207043.CDS.1533 or g.207043.CDS.2892 or g.207043.CDS.1665 or g.207043.CDS.2947)) or (g.207043.CDS.870 or g.207043.CDS.2690 or g.207043.CDS.2892 or g.207043.CDS.1533 or g.207043.CDS.1665 or g.207043.CDS.2947) | -
3-hydroxyacyl-CoA dehydratase (3-hydroxybutanoyl-CoA) | (S)-3-hydroxybutanoyl-CoA(4-) ⇌ crotonoyl-CoA(4-) + H2O | cytosol | 4.2.1.17 | g.207043.CDS.2796 or g.207043.CDS.1769 or g.207043.CDS.212 or g.207043.CDS.196 or g.207043.CDS.870 | -
3-hydroxyacyl-CoA dehydrogenase (3-oxohexanoyl-CoA) | 3-Oxohexanoyl-CoA + H+ + NADH ⇌ (S)-3-Hydroxyhexanoyl-CoA + NAD+ | cytosol | 1.1.1.35 | (unknown gene and (g.207043.CDS.2892 or g.207043.CDS.1533 or g.207043.CDS.870 or g.207043.CDS.2690 or g.207043.CDS.2947 or g.207043.CDS.1665)) or (g.207043.CDS.1533 or g.207043.CDS.2892 or g.207043.CDS.870 or g.207043.CDS.2690 or g.207043.CDS.2947 or g.207043.CDS.1665) | -
3-hydroxyacyl-CoA dehydrogenase (3-oxooctanoyl-CoA) | 3-Oxooctanoyl-CoA + H+ + NADH ⇌ (S)-3-Hydroxyoctanoyl-CoA + NAD+ | cytosol | 1.1.1.35 | (unknown gene and (g.207043.CDS.2690 or g.207043.CDS.870 or g.207043.CDS.2892 or g.207043.CDS.1533 or g.207043.CDS.1665 or g.207043.CDS.2947)) or (g.207043.CDS.870 or g.207043.CDS.2690 or g.207043.CDS.1533 or g.207043.CDS.2892 or g.207043.CDS.1665 or g.207043.CDS.2947) | -
3-hydroxyacyl-CoA dehydratase (3-hydroxyoctanoyl-CoA) | (S)-3-Hydroxyoctanoyl-CoA ⇌ H2O + trans-Oct-2-enoyl-CoA | cytosol | 4.2.1.17 | g.207043.CDS.2796 or g.207043.CDS.196 or g.207043.CDS.870 or g.207043.CDS.212 or g.207043.CDS.1769 | -
acyl-CoA dehydrogenase (octanoyl-CoA), reversed | H+ + NADH + trans-Oct-2-enoyl-CoA → NAD+ + Octanoyl-CoA (n-C8:0CoA) | cytosol | 1.3.8.7, 1.3.8.8 | g.207043.CDS.830 | -
3-hydroxyacyl-CoA dehydrogenase (3-oxodecanoyl-CoA) | 3-Oxodecanoyl-CoA + H+ + NADH ⇌ (S)-3-Hydroxydecanoyl-CoA + NAD+ | cytosol | 1.1.1.35 | ((g.207043.CDS.2947 or g.207043.CDS.1665 or g.207043.CDS.1533 or g.207043.CDS.2892 or g.207043.CDS.870 or g.207043.CDS.2690) and unknown gene) or (g.207043.CDS.1665 or g.207043.CDS.2947 or g.207043.CDS.870 or g.207043.CDS.2690 or g.207043.CDS.2892 or g.207043.CDS.1533) | -
3-hydroxyacyl-CoA dehydratase (3-hydroxydecanoyl-CoA) | (S)-3-Hydroxydecanoyl-CoA ⇌ trans-Dec-2-enoyl-CoA + H2O | cytosol | 4.2.1.17 | g.207043.CDS.2796 or g.207043.CDS.196 or g.207043.CDS.870 or g.207043.CDS.212 or g.207043.CDS.1769 | -
acyl-CoA dehydrogenase (decanoyl-CoA), reversed | trans-Dec-2-enoyl-CoA + H+ + NADH → Decanoyl-CoA (n-C10:0CoA) + NAD+ | cytosol | 1.3.8.7, 1.3.8.8 | g.207043.CDS.830 | -
3-hydroxyacyl-CoA dehydrogenase (3-oxododecanoyl-CoA) | 3-Oxododecanoyl-CoA + H+ + NADH ⇌ (S)-3-Hydroxydodecanoyl-CoA + NAD+ | cytosol | 1.1.1.35 | (unknown gene and (g.207043.CDS.2690 or g.207043.CDS.870 or g.207043.CDS.2892 or g.207043.CDS.1533 or g.207043.CDS.1665 or g.207043.CDS.2947)) or (g.207043.CDS.2947 or g.207043.CDS.1665 or g.207043.CDS.1533 or g.207043.CDS.2892 or g.207043.CDS.2690 or g.207043.CDS.870) | -
3-hydroxyacyl-CoA dehydratase (3-hydroxydodecanoyl-CoA) | (S)-3-Hydroxydodecanoyl-CoA ⇌ trans-Dodec-2-enoyl-CoA + H2O | cytosol | 4.2.1.17 | g.207043.CDS.196 or g.207043.CDS.870 or g.207043.CDS.212 or g.207043.CDS.1769 or g.207043.CDS.2796 | -
acyl-CoA dehydrogenase (dodecanoyl-CoA), reversed | trans-Dodec-2-enoyl-CoA + H+ + NADH → Dodecanoyl-CoA (n-C12:0CoA) + NAD+ | cytosol | 1.3.8.7, 1.3.8.8 | g.207043.CDS.830 | -
3-hydroxyacyl-CoA dehydrogenase (3-oxotetradecanoyl-CoA) | 3-Oxotetradecanoyl-CoA + H+ + NADH ⇌ (S)-3-Hydroxytetradecanoyl-CoA + NAD+ | cytosol | 1.1.1.35 | (unknown gene and (g.207043.CDS.2947 or g.207043.CDS.1665 or g.207043.CDS.1533 or g.207043.CDS.2892 or g.207043.CDS.2690 or g.207043.CDS.870)) or (g.207043.CDS.2892 or g.207043.CDS.1533 or g.207043.CDS.2690 or g.207043.CDS.870 or g.207043.CDS.2947 or g.207043.CDS.1665) | -
3-hydroxyacyl-CoA dehydratase (3-hydroxytetradecanoyl-CoA) | (S)-3-Hydroxytetradecanoyl-CoA ⇌ H2O + trans-Tetradec-2-enoyl-CoA | cytosol | 4.2.1.17 | g.207043.CDS.2796 or g.207043.CDS.870 or g.207043.CDS.196 or g.207043.CDS.212 or g.207043.CDS.1769 | -
acyl-CoA dehydrogenase (tetradecanoyl-CoA), reversed | H+ + NADH + trans-Tetradec-2-enoyl-CoA → NAD+ + Tetradecanoyl-CoA (n-C14:0CoA) | cytosol | 1.3.8.7, 1.3.8.8 | g.207043.CDS.830 | -
3-hydroxyacyl-CoA dehydrogenase (3-oxohexadecanoyl-CoA) | 3-oxopalmitoyl-CoA(4-) + H+ + NADH ⇌ (S)-3-Hydroxyhexadecanoyl-CoA + NAD+ | cytosol | 1.1.1.35 | ((g.207043.CDS.2690 or g.207043.CDS.870 or g.207043.CDS.1533 or g.207043.CDS.2892 or g.207043.CDS.1665 or g.207043.CDS.2947) and unknown gene) or (g.207043.CDS.2947 or g.207043.CDS.1665 or g.207043.CDS.1533 or g.207043.CDS.2892 or g.207043.CDS.870 or g.207043.CDS.2690) | -
3-hydroxyacyl-CoA dehydratase (3-hydroxyhexadecanoyl-CoA) | (S)-3-Hydroxyhexadecanoyl-CoA ⇌ H2O + trans-Hexadec-2-enoyl-CoA | cytosol | 4.2.1.17 | g.207043.CDS.2796 or g.207043.CDS.196 or g.207043.CDS.870 or g.207043.CDS.212 or g.207043.CDS.1769 | -
acyl-CoA dehydrogenase (hexadecanoyl-CoA), irreversible | H+ + trans-Hexadec-2-enoyl-CoA + NADH → NAD+ + Palmitoyl-CoA (n-C16:0CoA) | cytosol | 1.3.8.7, 1.3.8.8 | g.207043.CDS.830 | -
3-hydroxyadipyl-CoA dehydrogenase (NADH) | (3S)-3-Hydroxyadipyl-CoA + NAD+ → H+ + NADH + 3-Oxoadipyl-CoA | cytosol | 1.1.1.35 | ((g.207043.CDS.2690 or g.207043.CDS.870 or g.207043.CDS.1533 or g.207043.CDS.2892 or g.207043.CDS.1665 or g.207043.CDS.2947) and unknown gene) or (g.207043.CDS.1665 or g.207043.CDS.2947 or g.207043.CDS.870 or g.207043.CDS.2690 or g.207043.CDS.2892 or g.207043.CDS.1533) | -
beta-ketoacyl-ACP synthase | Acetyl-ACP + H+ + Malonyl-[acyl-carrier protein] → acyl carrier protein + Acetoacetyl-ACP + CO2 | cytosol | 2.3.1.41 | g.207043.CDS.204 and (g.207043.CDS.399 or g.207043.CDS.1502) | -
3-oxoacyl-[acyl-carrier-protein] reductase (n-C4:0) | Acetoacetyl-ACP + H+ + NADPH ⇌ (3R)-3-Hydroxyacyl-[acyl-carrier protein] + NADP+ | cytosol | 1.1.1.100 | g.207043.CDS.932 or g.207043.CDS.984 or g.207043.CDS.1081 or g.207043.CDS.4164 or g.207043.CDS.3249 or g.207043.CDS.2944 or g.207043.CDS.1425 or g.207043.CDS.657 or g.207043.CDS.1547 or g.207043.CDS.2829 or g.207043.CDS.1715 or g.207043.CDS.462 or g.207043.CDS.1880 or g.207043.CDS.511 or g.207043.CDS.2010 or g.207043.CDS.4260 or g.207043.CDS.16 | -